Valine, leucine, and isoleucine metabolism in Anaerolinea thermophila UNI 1
Subsystem of EMBL GEMs Anaerolinea thermophila UNI 1, a genome-scale metabolic model of Anaerolinea thermophila UNI 1. It holds 15 reactions and 15 genes.
The model file names no subsystems; reactions are grouped by the subsystem or pathway that their identifiers have in BiGG, VMH, KEGG or MetaCyc, so a group may be only a fragment of its pathway.

1. Acetolactate synthase, EC 2.2.1.6
   H+ + 2 Pyruvate -> (S)-2-Acetolactate + CO2  (cytosol)
   Genes: WP_013558757.1 and WP_013558758.1

2. Dihydroxy-acid dehydratase (2,3-dihydroxy-3-methylbutanoate), EC 4.2.1.9
   (R)-2,3-Dihydroxy-3-methylbutanoate -> 3-Methyl-2-oxobutanoate + H2O  (cytosol)
   Genes: WP_013558756.1

3. 2-isopropylmalate synthase, EC 2.3.3.13
   3-Methyl-2-oxobutanoate + Acetyl-CoA + H2O -> 3-Carboxy-3-hydroxy-4-methylpentanoate + CoA + H+  (cytosol)
   Genes: WP_013558760.1 or WP_013558764.1 or WP_013559247.1

4. 2-isopropylmalate hydratase, EC 4.2.1.33
   2-Isopropylmaleate + H2O <-> 3-Carboxy-3-hydroxy-4-methylpentanoate  (cytosol)
   Genes: (WP_013558762.1 and WP_013558763.1) or (WP_013559248.1 and WP_013559249.1)

5. Valine transaminase, EC 2.6.1.6
   2-Oxoglutarate + L-Valine <-> 3-Methyl-2-oxobutanoate + L-Glutamate  (cytosol)
   Genes: WP_013558766.1 or WP_081460213.1

6. Isoleucine transaminase, EC 2.6.1.42
   2-Oxoglutarate + L-Isoleucine <-> (S)-3-Methyl-2-oxopentanoate + L-Glutamate  (cytosol)
   Genes: WP_013558766.1 or WP_081460213.1

7. Leucine transaminase, EC 2.6.1.67
   2-Oxoglutarate + L-Leucine <-> 4-Methyl-2-oxopentanoate + L-Glutamate  (cytosol)
   Genes: WP_081460213.1

8. Leucine transaminase (irreversible), EC 2.6.1.67
   4-Methyl-2-oxopentanoate + L-Glutamate -> 2-Oxoglutarate + L-Leucine  (cytosol)
   Genes: WP_013558766.1

9. 3-isopropylmalate dehydrogenase, EC 1.1.1.85
   3-Carboxy-2-hydroxy-4-methylpentanoate + NAD+ -> 3-Carboxy-4-methyl-2-oxopentanoate + H+ + NADH  (cytosol)
   Genes: WP_013558765.1

10. 2-Oxo-4-methyl-3-carboxypentanoate decarboxylation, EC 1.1.1.85
   3-Carboxy-4-methyl-2-oxopentanoate + H+ -> 4-Methyl-2-oxopentanoate + CO2  (cytosol)
   Genes: WP_013558765.1 (can also be spontaneous)

11. 3-isopropylmalate dehydratase, EC 4.2.1.33
   3-Carboxy-2-hydroxy-4-methylpentanoate <-> 2-Isopropylmaleate + H2O  (cytosol)
   Genes: (WP_013558762.1 and WP_013558763.1) or (WP_013559248.1 and WP_013559249.1)

12. L-threonine deaminase, EC 4.3.1.19
   L-Threonine -> 2-Oxobutanoate + Ammonium  (cytosol)
   Genes: WP_013559754.1 or WP_013560042.1

13. 2-aceto-2-hydroxybutanoate synthase, EC 2.2.1.6
   2-Oxobutanoate + H+ + Pyruvate -> (S)-2-Aceto-2-hydroxybutanoate + CO2  (cytosol)
   Genes: WP_013558757.1 and WP_013558758.1

14. Ketol-acid reductoisomerase (2-Acetolactate), EC 1.1.1.86
   (S)-2-Aceto-2-hydroxybutanoate + H+ + NADPH <-> (R)-2,3-Dihydroxy-3-methylpentanoate + NADP+  (cytosol)

15. Dihydroxy-acid dehydratase (2,3-dihydroxy-3-methylpentanoate), EC 4.2.1.9
   (R)-2,3-Dihydroxy-3-methylpentanoate -> (S)-3-Methyl-2-oxopentanoate + H2O  (cytosol)
   Genes: WP_013558756.1